Pathway: Carbon fixation in photosynthetic organisms - Bifidobacterium crudilactis UW_FK_BIF1_1
KEGG pathway bcru00710
Organism: Bifidobacterium crudilactis UW_FK_BIF1_1
Projected from a reference pathway through KEGG orthologs, so not all of it need apply to this organism.
Only part of this genome's gene assignments is listed here.
Class: Metabolism > Energy metabolism

Reactions:
- 3-Phospho-D-glyceroyl phosphate => D-Glyceraldehyde 3-phosphate. D-Glyceraldehyde 3-phosphate + Orthophosphate + NAD+ <=> 3-Phospho-D-glyceroyl phosphate + NADH + H+ (R01061, EC 1.2.1.12). Catalysed by glyceraldehyde 3-phosphate dehydrogenase (phosphorylating): gap (ACFWT0_03965).
- D-Glyceraldehyde 3-phosphate <=> Glycerone phosphate (R01015, EC 5.3.1.1). Catalysed by triosephosphate isomerase (TIM): tpiA (ACFWT0_02550).
- D-Ribose 5-phosphate <=> D-Ribulose 5-phosphate (R01056, EC 5.3.1.6). Catalysed by ribose 5-phosphate isomerase A: rpiA (ACFWT0_10405).
